Fatty acid oxidation in Shuttleworthia satelles DSM 14600
Subsystem of AGORA2 Shuttleworthia satelles DSM 14600, a genome-scale metabolic model of Shuttleworthia satelles DSM 14600, version 2.01. It holds 8 reactions and 3 genes.

1. acetyl-CoA C-acyltransferase (butanoyl-CoA) (r) (ACACT2r), EC 2.3.1.16
   Acetyl-CoA + Butanoyl-CoA <=> 3-Oxohexanoyl-CoA + CoA  (cytosol)
   Genes: GCWU000342_RS05980 or GCWU000342_RS05980
   MetaNetX MNXR343

2. acetyl-CoA C-acyltransferase (hexanoyl-CoA) (r) (ACACT3r), EC 2.3.1.16
   Acetyl-CoA + Hexanoyl-CoA (n-C6:0CoA) <=> 3-Oxooctanoyl-CoA + CoA  (cytosol)
   Genes: GCWU000342_RS05980
   MetaNetX MNXR344

3. acetyl-CoA C-acyltransferase (octanoyl-CoA) (r) (ACACT4r), EC 2.3.1.16
   Acetyl-CoA + Octanoyl-CoA (n-C8:0CoA) <=> 3-Oxodecanoyl-CoA + CoA  (cytosol)
   Genes: GCWU000342_RS05980
   MetaNetX MNXR345

4. acetyl-CoA C-acyltransferase (decanoyl-CoA) (r) (ACACT5r), EC 2.3.1.16
   Acetyl-CoA + Decanoyl-CoA (n-C10:0CoA) <=> 3-Oxododecanoyl-CoA + CoA  (cytosol)
   Genes: GCWU000342_RS05980
   MetaNetX MNXR346

5. acetyl-CoA C-acyltransferase (dodecanoyl-CoA) (r) (ACACT6r), EC 2.3.1.16
   Acetyl-CoA + Dodecanoyl-CoA (n-C12:0CoA) <=> 3-Oxotetradecanoyl-CoA + CoA  (cytosol)
   Genes: GCWU000342_RS05980
   MetaNetX MNXR347

6. acetyl-CoA C-acyltransferase (tetradecanoyl-CoA) (r) (ACACT7r), EC 2.3.1.16
   Acetyl-CoA + Tetradecanoyl-CoA (n-C14:0CoA) <=> 3-oxopalmitoyl-CoA(4-) + CoA  (cytosol)
   Genes: GCWU000342_RS05980
   MetaNetX MNXR348

7. Acetyl Coenzyme A Acp Transacylase (ACOATA), EC 2.3.1.38
   acyl carrier protein + Acetyl-CoA <=> Acetyl-ACP + CoA  (cytosol)
   Genes: GCWU000342_RS01220 and unknown gene
   MetaNetX MNXR35617

8. Malonyl Coenzyme A-Acp Transacylase (MCOATA), EC 2.3.1.85
   acyl carrier protein + Malonyl-CoA <=> CoA + Malonyl-[acyl-carrier protein]  (cytosol)
   Genes: GCWU000342_RS01230
   MetaNetX MNXR35619

Genes: GCWU000342_RS05980, GCWU000342_RS01220, GCWU000342_RS01230